Organism: Chlamydomonas reinhardtii
Source: MapMan bin assignment (PLAZA 5.0)

ETF electron transfer flavoprotein heterodimer (2):
CHLRE_12g554953v5, CHLRE_16g687950v5

Electron transfer flavoprotein-ubiquinone oxidoreductase (1):
CHLRE_02g094300v5

MapMan bin: Amino acid metabolism > degradation > branched-chain amino acid > acyl-CoA dehydrogenase oxidation
Identifier: 4.2.7.8
Parent bin: Amino acid metabolism > degradation > branched-chain amino acid
Child terms with annotated genes: Amino acid metabolism > degradation > branched-chain amino acid > acyl-CoA dehydrogenase oxidation > ETF electron transfer flavoprotein heterodimer (2); Amino acid metabolism > degradation > branched-chain amino acid > acyl-CoA dehydrogenase oxidation > electron transfer flavoprotein-ubiquinone oxidoreductase (ETF-QO) (1)
